Organism: Sphingomonas baiyangensis. Proteins placed by automatic annotation (unreviewed entries).

Member: gamma-glutamyltransferase (EC 2.3.2.2); glutathione gamma-glutamate hydrolase (EC 3.4.19.13). Genes: ggt (FBR43_01730, A0A4U1L9S6)
  an N-terminal (5-L-glutamyl)-[peptide] + an alpha-amino acid = 5-L-glutamyl amino acid + an N-terminal L-alpha-aminoacyl-[peptide] [RHEA:23904]
  an S-substituted glutathione + H2O = an S-substituted L-cysteinylglycine + L-glutamate [RHEA:59468]
  glutathione + H2O = L-cysteinylglycine + L-glutamate [RHEA:28807]

Pathway: glutathione metabolism (sulfur metabolism) in Sphingomonas baiyangensis.
